Folate biosynthesis in Anaerobacillus isosaccharinicus NB2006

Genome GCF_001866075.3 (Bacilli); 9 of 9 orthologous groups present.

- FolE, GTP cyclohydrolase I (COG0302; EC 3.5.4.16): AWH56_RS24930 (WP_071319404.1, 190 aa)
- FolE2, GTP cyclohydrolase II (COG1469; EC 3.5.4.16): AWH56_RS23765 (WP_071316216.1, 301 aa)
- NIF3, GTP cyclohydrolase II (COG0327; EC 3.5.4.16): AWH56_RS00270 (WP_071317369.1, 373 aa)
- PhoA, Alkaline phosphatase (COG1785; EC 3.1.3.1): AWH56_RS01920 (WP_238937942.1, 584 aa)
- FolB, Dihydroneopterin aldolase (COG1539; EC 4.1.2.25): AWH56_RS07710 (WP_182081320.1, 121 aa)
- FolK, 7,8-dihydro-6-hydroxymethylpterin-pyrophosphokinase (COG0801; EC 2.7.6.3): AWH56_RS07715 (WP_182080338.1, 177 aa)
- FolP, Dihydropteroate synthase (COG0294; EC 2.5.1.15): AWH56_RS07705 (WP_182080339.1, 280 aa)
- FolC, Folylpolyglutamate synthase/Dihydrofolate synthase (COG0285; EC 6.3.2.12;EC 6.3.2.17): AWH56_RS14820 (WP_071315759.1, 443 aa), AWH56_RS14825 (WP_071315760.1, 421 aa)
- FolA, Dihydrofolate reductase (COG0262; EC 1.5.1.3): AWH56_RS10855 (WP_071315978.1, 166 aa)
